Cytoskeleton organisation > nuclear dynamics > nuclear shape determination > lamin-like protein (CRWN)
Populus trichocarpa, MapMan bin assignment (PLAZA 5.0)

Identifier: 20.4.3.1
Parent bin: Cytoskeleton organisation > nuclear dynamics > nuclear shape determination

Genes assigned to this bin (3):
- LOC18107408 (protein CROWDED NUCLEI 1)
- LOC7485207 (protein CROWDED NUCLEI 4)
- LOC7485949 (nuclear matrix constituent protein 1)
